Sphingolipid metabolism in Diplocloster agilis
Subsystem of 2850323.3 (emmamglass/ProbioticsAndWomensHealth), a genome-scale metabolic model of Diplocloster agilis. It holds 7 reactions and 36 genes.
The model file names no subsystems; reactions are grouped by the subsystem or pathway that their identifiers have in BiGG, VMH, KEGG or MetaCyc, so a group may be only a fragment of its pathway.
Identifiers like ams:AMIS_29720 are KEGG genes, often of other species, which seem to stand in for this genome's matching genes.

1. Digalactosylceramide galactohydrolase, EC 3.2.1.22
   Digalactosylceramide + H2O <-> beta D-Galactose + Cerebroside  (cytosol)
   Genes: ams:AMIS_29720 or rto:RTO_25230 or palb:EJC50_26835 or bhan:CGC63_02500 or mas:Mahau_1075 or cohn:KCTCHS21_21640 or cthd:CDO33_10450 or cpra:CPter91_4517 or bpro:PMF13cell1_00611 or fpla:A4U99_12085 or css:Cst_c16870 or pbd:PBOR_17410 or bcae:A4V03_18990 or coh:EAV92_00050 or bpro:PMF13cell1_02068 or pyg:AWM70_07895

2. Sulfatide sulfohydrolase, EC 3.1.6.1, 3.1.6.8
   Sulfatide + H2O <-> Sulfate + H+ + Cerebroside  (cytosol)
   Genes: halg:HUG10_15510 or rba:RB6873 or pjd:Pjdr2_3275 or vir:X953_15095 or hpel:HZS54_10725

3. Acylneuraminyl hydrolase, EC 3.2.1.18
   Cerebroside + 5-acetamido-3,5-dideoxy-D-glycero-beta-D-galacto-non-2-ulopyranosonate <-> GM4 + H2O  (cytosol)
   Genes: roo:G5S37_06950

4. D-galactosyl-N-acylsphingosine galactohydrolase, EC 3.2.1.46
   H2O + Cerebroside <-> Ceramide + alpha-D-Galactose  (cytosol)
   Genes: wfu:AXE80_06115

5. D-Glucosyl-N-acylsphingosine glucohydrolase, EC 3.2.1.45
   H2O + Glucocerebroside <-> Ceramide + ALPHA-D-GLUCOSE  (cytosol)
   Genes: mbas:ALGA_4294 or palb:EJC50_25800 or pswu:SY83_05190

6. R06099, EC 3.2.1.23
   LacCer + H2O <-> Glucocerebroside + alpha-D-Galactose  (cytosol)
   Genes: alus:STSP2_02529 or fgi:OP10G_2357 or mro:MROS_0565 or pmw:B2K_29645 or pswu:SY83_13510 or lrs:PX52LOC_03356 or ttj:TTHB032 or eha:Ethha_0755 or vbh:CMV30_05015

7. Sphingoid Base-Phosphate Phosphatase (Sphinganine 1-Phosphatase), Endoplasmic Reticulum, EC 3.1.3.-, 3.1.3.4
   Sphinganine 1-phosphate + H2O -> Sphinganine + Phosphate  (cytosol)
   Genes: bal:BACI_c22090

Genes: ams:AMIS_29720, rto:RTO_25230, palb:EJC50_26835, bhan:CGC63_02500, mas:Mahau_1075, cohn:KCTCHS21_21640, cthd:CDO33_10450, cpra:CPter91_4517, bpro:PMF13cell1_00611, fpla:A4U99_12085, css:Cst_c16870, pbd:PBOR_17410, bcae:A4V03_18990, coh:EAV92_00050, bpro:PMF13cell1_02068, pyg:AWM70_07895, alus:STSP2_02529, fgi:OP10G_2357, mro:MROS_0565, pmw:B2K_29645, pswu:SY83_13510, lrs:PX52LOC_03356, ttj:TTHB032, eha:Ethha_0755, vbh:CMV30_05015, halg:HUG10_15510, rba:RB6873, pjd:Pjdr2_3275, vir:X953_15095, hpel:HZS54_10725, mbas:ALGA_4294, palb:EJC50_25800, pswu:SY83_05190, roo:G5S37_06950, bal:BACI_c22090, wfu:AXE80_06115